Threonine and Lysine Metabolism in Janibacter corallicola NBRC 107790
Subsystem of EMBL GEMs Janibacter corallicola NBRC 107790, a genome-scale metabolic model of Janibacter corallicola NBRC 107790. It holds 13 reactions and 18 genes.
The model file names no subsystems; reactions are grouped by the subsystem or pathway that their identifiers have in BiGG, VMH, KEGG or MetaCyc, so a group may be only a fragment of its pathway.

1. Aspartate kinase (ASPK), EC 2.7.2.4
   L-Aspartate + ATP ⇌ 4-Phospho-L-aspartate + ADP  (cytosol)
   Genes: WP_068256361.1

2. Aspartate-semialdehyde dehydrogenase (ASAD), EC 1.2.1.11
   L-Aspartate 4-semialdehyde + NADP+ + Phosphate ⇌ 4-Phospho-L-aspartate + H+ + NADPH  (cytosol)
   Genes: WP_068256364.1 or WP_068257595.1

3. L-allo-threonine dehydrogenase (ATHRDHr), EC 1.1.1.381
   L-Allo-threonine + NADP+ ⇌ L-2-Amino-3-oxobutanoate + H+ + NADPH  (cytosol)
   Genes: WP_068249481.1

4. Homoserine dehydrogenase (NADPH) (HSDy), EC 1.1.1.3
   L-Homoserine + NADP+ ⇌ L-Aspartate 4-semialdehyde + H+ + NADPH  (cytosol)
   Genes: WP_068249962.1

5. Dihydrodipicolinate synthase (DHDPS)
   L-Aspartate 4-semialdehyde + Pyruvate → 2,3-Dihydrodipicolinate + H+ + 2 H2O  (cytosol)
   Genes: WP_068251941.1 or WP_068254784.1

6. Dihydrodipicolinate reductase (NADPH) (DHDPRy), EC 1.3.1.26
   2,3-Dihydrodipicolinate + H+ + NADPH → NADP+ + 2,3,4,5-Tetrahydrodipicolinate  (cytosol)
   Genes: WP_068251992.1

7. Tetrahydrodipicolinate succinylase (THDPS), EC 2.3.1.117
   H2O + Succinyl-CoA + 2,3,4,5-Tetrahydrodipicolinate → CoA + N-Succinyl-2-L-amino-6-oxoheptanedioate  (cytosol)
   Genes: WP_068249857.1

8. Succinyldiaminopimelate transaminase (SDPTA), EC 2.6.1.17
   2-Oxoglutarate + N-Succinyl-LL-2,6-diaminoheptanedioate ⇌ L-Glutamate + N-Succinyl-2-L-amino-6-oxoheptanedioate  (cytosol)
   Genes: WP_068249848.1 or WP_068251425.1

9. Homoserine kinase (HSK), EC 2.7.1.39
   ATP + L-Homoserine → ADP + H+ + O-Phospho-L-homoserine  (cytosol)
   Genes: WP_084342565.1

10. Threonine synthase (THRS), EC 4.2.3.1
   H2O + O-Phospho-L-homoserine → Phosphate + L-Threonine  (cytosol)
   Genes: WP_068249964.1

11. Succinyl-diaminopimelate desuccinylase (SDPDS), EC 3.5.1.18
   H2O + N-Succinyl-LL-2,6-diaminoheptanedioate → LL-2,6-Diaminoheptanedioate + Succinate  (cytosol)
   Genes: WP_068249861.1 or WP_068250908.1 or WP_068257389.1

12. Diaminopimelate epimerase (DAPE), EC 5.1.1.7
   LL-2,6-Diaminoheptanedioate ⇌ Meso-2,6-Diaminoheptanedioate  (cytosol)
   Genes: WP_084342656.1

13. Diaminopimelate decarboxylase (DAPDC), EC 4.1.1.20
   Meso-2,6-Diaminoheptanedioate + H+ → CO2 + L-Lysine  (cytosol)
   Genes: WP_068250305.1